MapMan bin: RNA processing > RNA modification > tRNA-derived fragment biogenesis
Species: Coffea canephora
Database: MapMan bin assignment (PLAZA 5.0)
Identifier: 16.5.11
Parent bin: RNA processing > RNA modification
Child terms with annotated genes: RNA processing > RNA modification > tRNA-derived fragment biogenesis > T2-type RNase (RNS) (13)

RNA processing > RNA modification > tRNA-derived fragment biogenesis > T2-type RNase (RNS) (13):
- Cc05_g07530
- Cc05_g03770
- Cc11_g12960
- Cc02_g08300
- Cc01_g01910
- Cc03_g12450
- Cc05_g03750
- Cc11_g12940
- Cc11_g12970
- Cc05_g03730
- Cc11_g12950
- Cc11_g12930
- Cc00_g21550
